Glycogen biosynthesis in Catellatospora citrea

Class: Glycan biosynthesis. Proteins placed by automatic annotation (unreviewed entries).

Other members. Genes: glgB (Cci01nite_78930, A0A8J3KVQ7)
